Organism: Homo sapiens
Evidence: text mining, prediction, high-throughput screens or automatic expansion of pathway diagrams; not curated as such by hand

Text-mined or predicted regulation:
- Transcription factors without a cited paper, each regulates transcription of [this gene product]: CEBPA, E2F4, FOXA1, GATA2, GATA3, SPI1 [PAZAR, DoRothEA confidence D]; E2F1, E2F2 [RegNetwork, TRED, DoRothEA confidence D]

Intercellular roles and location: intracellular

Target: BTBD7
Identifier: Q9P203
Protein name: BTB/POZ domain-containing protein 7